Organism: Sus scrofa

Receptors in cell-cell communication lists:
1. ITGAL: listed by ConnectomeDB2025; inferred from the human pair; PMID 19008446
2. ITGAV: listed by ConnectomeDB2025; inferred from the human pair; PMID 10196194, 28846069
3. ITGB2 (Integrin beta-2): listed by ConnectomeDB2025; inferred from the human pair; PMID 22447028
4. ITGB3: listed by ConnectomeDB2025; inferred from the human pair; PMID 10196194, 28846069

Ligand: EDIL3